Pathway: Homologous recombination - Pseudoduganella plicata
KEGG pathway mpli03440
Organism: Pseudoduganella plicata (Prokaryotes > Bacteria > Betaproteobacteria > Pseudoduganella)
Projected from a reference pathway through KEGG orthologs, so not all of it need apply to this organism.
Class: Genetic Information Processing > Replication and repair

[Genes]
  recJ (E1742_01960): single-stranded-DNA-specific exonuclease RecJ [K07462; EC 3.1.-.-]
  ssb (E1742_17240): single-stranded DNA-binding protein [K03111]
  recO (E1742_06570): DNA repair protein RecO [K03584]
  recR (E1742_24360): recombination protein RecR [K06187]
  recA (E1742_13490): recombinase RecA [K03553]
  polA (E1742_20515): DNA polymerase I [K02335; EC 2.7.7.7]
  ruvA (E1742_20400): Holliday junction branch migration protein RuvA [K03550]
  ruvB (E1742_20405): Holliday junction branch migration DNA helicase RuvB [K03551; EC 5.6.2.4]
  ruvC (E1742_20395): crossover junction endodeoxyribonuclease RuvC [K01159; EC 3.1.21.10]
  recG (E1742_14650): ATP-dependent DNA helicase RecG [K03655; EC 5.6.2.4]
  recB (E1742_05765): exodeoxyribonuclease V subunit beta [K03582; EC 3.1.11.5]
  recC (E1742_05770): exodeoxyribonuclease V subunit gamma [K03583; EC 3.1.11.5]
  recD (E1742_05760): exodeoxyribonuclease V subunit alpha [K03581; EC 3.1.11.5]
  dnaE (E1742_11160): DNA polymerase III subunit alpha [K02337; EC 2.7.7.7]
  E1742_17505: DNA polymerase III subunit beta [K02338; EC 2.7.7.7]
  E1742_24345: DNA polymerase III subunit gamma/tau [K02343; EC 2.7.7.7]
  E1742_14090: DNA polymerase III subunit delta [K02340; EC 2.7.7.7]
  E1742_02750: DNA polymerase III subunit delta' [K02341; EC 2.7.7.7]
  dnaQ (E1742_02295): DNA polymerase III subunit epsilon [K02342; EC 2.7.7.7]
  E1742_02595: 3'-5' exonuclease [K02342; EC 2.7.7.7]
  E1742_10630: DNA polymerase III subunit chi [K02339; EC 2.7.7.7]
  E1742_16960: primosomal protein N' [K04066; EC 5.6.2.4]
  priB (E1742_08850): primosomal replication protein N [K02686]
